Entner-Doudoroff pathway in Marilutibacter maris

Class: Carbohydrate metabolism. Proteins placed by automatic annotation (unreviewed entries).

Member: phosphogluconate dehydratase (EC 4.2.1.12). Genes: edd (C9I47_3148, A0A2U9TB26)
  6-phospho-D-gluconate = 2-dehydro-3-deoxy-6-phospho-D-gluconate + H2O [RHEA:17277]
